Organism: Arabidopsis thaliana
Source: MapMan bin assignment (MapMan store resource 532)

Genes assigned to this bin (1):
- CHR8 (chromatin remodeling 8)

MapMan bin: DNA damage response > nucleotide excision repair (NER) > transcription-coupled nucleotide excision repair (TC-NER) > DNA repair protein (CSB/ERCC6)
Identifier: 14.6.2.2
Parent bin: DNA damage response > nucleotide excision repair (NER) > transcription-coupled nucleotide excision repair (TC-NER)
